# Xanthomonas citri pv. malvacearum CFBP 2530

Carbohydrate-active enzymes of this genome, by CAZy family (locus or protein name [GenBank protein]).
Taxonomy ID: 86040
Lineage: cellular organisms; Bacteria; Pseudomonadati; Pseudomonadota; Gammaproteobacteria; Lysobacterales; Lysobacteraceae; Xanthomonas; Xanthomonas citri group; Xanthomonas citri
Glycoside Hydrolases (GH) in 93 proteins; GlycosylTransferases (GT) in 52 proteins; Polysaccharide Lyases (PL) in 3 proteins; Carbohydrate Esterases (CE) in 7 proteins; Carbohydrate-Binding Modules (CBM) in 14 proteins

GH1 (1): LGM68_03190 [WAW95954.1]
GH2 (4): LGM68_06390 [WAW96515.1]; LGM68_22020 [WAW95309.1]; LGM68_15650 [WAW94213.1]; LGM68_05355 [WAW96341.1]
GH3 (6): LGM68_13185 [WAW93782.1]; LGM68_14940 [WAW94082.1]; LGM68_15520 (NagZ) [WAW94188.1]; LGM68_06385 [WAW96514.1]; LGM68_21930 [WAW95297.1]; LGM68_02585 [WAW95843.1]
GH5 (5): LGM68_13170 [WAW93779.1]; LGM68_00235 [WAW95443.1]; LGM68_00220 [WAW95441.1]; LGM68_20745 [WAW95091.1]; LGM68_00230 [WAW95442.1]
GH5+CBM2 (1): LGM68_19330 [WAW94850.1]
GH8 (1): LGM68_04320 (BcsZ) [WAW96162.1]
GH9 (1): LGM68_09040 [WAW96967.1]
GH10 (1): LGM68_22045 [WAW95311.1]
GH13 (6): LGM68_18390 [WAW94685.1]; LGM68_04490 [WAW96187.1]; LGM68_00810 (TreS) [WAW95540.1]; LGM68_08635 [WAW97432.1]; LGM68_00805 [WAW95539.1]; LGM68_20320 (TreY) [WAW95022.1]
GH15 (2): LGM68_01640 [WAW95678.1]; LGM68_05715 [WAW96401.1]
GH16 (1): LGM68_15820 [WAW94240.1]
GH18 (1): LGM68_06400 [WAW96517.1]
GH19 (2): LGM68_20125 [WAW94986.1]; LGM68_08580 [WAW96893.1]
GH20 (1): LGM68_06395 [WAW96516.1]
GH23 (3): LGM68_09380 [WAW97030.1]; LGM68_04095 [WAW96120.1]; LGM68_22700 [WAW97625.1]
GH23+CBM50 (2): LGM68_17040 [WAW94455.1]; LGM68_08150 [WAW96820.1]
GH28 (2): LGM68_09760 [WAW97092.1]; LGM68_19095 [WAW94806.1]
GH29 (2): LGM68_06405 [WAW96518.1]; LGM68_15660 [WAW97504.1]
GH30 (2): LGM68_16510 [WAW94358.1]; LGM68_17705 [WAW94564.1]
GH31 (1): LGM68_13285 [WAW93800.1]
GH33 (1): LGM68_06315 [WAW96502.1]
GH35 (3): LGM68_13290 [WAW93801.1]; LGM68_08925 [WAW97437.1]; LGM68_06335 [WAW96505.1]
GH37 (1): LGM68_19375 (TreA) [WAW94856.1]
GH39 (1): LGM68_01770 [WAW95701.1]
GH43 (2): LGM68_08960 [WAW96955.1]; LGM68_22065 [WAW95315.1]
GH43+CBM91 (3): LGM68_21925 [WAW97564.1]; LGM68_15870 [WAW97508.1]; LGM68_21730 [WAW95263.1]
GH51 (1): LGM68_15810 [WAW94238.1]
GH53 (2): LGM68_15645 [WAW94212.1]; LGM68_19565 [WAW94885.1]
GH67 (1): LGM68_21910 [WAW97563.1]
GH73 (1): LGM68_12240 (FlgJ) [WAW93614.1]
GH74 (1): LGM68_13300 [WAW93803.1]
GH77 (1): LGM68_20325 [WAW95023.1]
GH84 (1): LGM68_02300 [WAW95797.1]
GH92 (2): LGM68_16495 [WAW94356.1]; LGM68_06340 [WAW96506.1]
GH94 (1): LGM68_01055 [WAW95576.1]
GH95 (1): LGM68_13280 [WAW93799.1]
GH97 (2): LGM68_05350 [WAW96340.1]; LGM68_08620 [WAW96898.1]
GH103 (3): LGM68_13755 [WAW93883.1]; LGM68_19090 (MltB) [WAW94805.1]; LGM68_23285 [WAW97657.1]
GH108 (1): LGM68_14160 [WAW93949.1]
GH113 (1): LGM68_04290 [WAW96156.1]
GH115 (1): LGM68_01060 [WAW95577.1]
GH121 (1): LGM68_08955 [WAW96954.1]
GH125 (1): LGM68_06345 [WAW96507.1]
GH144 (1): LGM68_10075 [WAW97141.1]
GH146 (1): LGM68_08975 [WAW96957.1]
GH158 (1): LGM68_18415 [WAW94690.1]
GH186 (1): LGM68_22200 [WAW95342.1]
GHnc (6): LGM68_00920 [WAW97339.1]; LGM68_20385 [WAW95033.1]; LGM68_08540 [WAW97431.1]; LGM68_03740 [WAW96054.1]; LGM68_16740 (MltG) [WAW94399.1]; LGM68_19085 [WAW94804.1]
GT1 (2): LGM68_02335 [WAW95802.1]; LGM68_08785 [WAW96927.1]
GT2 (14): LGM68_13090 (PgaC) [WAW93766.1]; LGM68_13680 [WAW93870.1]; LGM68_08775 [WAW96925.1]; LGM68_03340 [WAW95981.1]; LGM68_01610 [WAW95672.1]; LGM68_19305 (MdoH) [WAW94845.1]; LGM68_04280 [WAW96155.1]; LGM68_06560 [WAW96543.1]; LGM68_03955 [WAW96092.1]; LGM68_02910 [WAW95906.1]; LGM68_04270 [WAW96153.1]; LGM68_04310 (BcsA) [WAW96160.1]; LGM68_02395 [WAW95812.1]; LGM68_16800 [WAW94411.1]
GT2+GT2 (1): LGM68_12365 [WAW93636.1]
GT2+GTnc (1): LGM68_06220 [WAW96484.1]
GT4 (9): LGM68_13650 [WAW93864.1]; LGM68_13645 [WAW93863.1]; LGM68_03200 [WAW95956.1]; LGM68_17170 [WAW94473.1]; LGM68_00330 [WAW95459.1]; LGM68_00300 [WAW95454.1]; LGM68_08720 [WAW96914.1]; LGM68_04605 [WAW96206.1]; LGM68_00305 [WAW97333.1]
GT4+GT4 (2): LGM68_03915 [WAW96085.1]; LGM68_03895 [WAW96081.1]
GT5 (1): LGM68_20340 (GlgA) [WAW95025.1]
GT9 (1): LGM68_17000 [WAW94448.1]
GT19 (1): LGM68_15135 (LpxB) [WAW94116.1]
GT20 (1): LGM68_05710 (OtsA) [WAW96400.1]
GT25 (1): LGM68_21460 [WAW95216.1]
GT26 (2): LGM68_08745 [WAW96919.1]; LGM68_00325 (fragment) [WAW95458.1]
GT28 (1): LGM68_18480 (MurG) [WAW94703.1]
GT30 (1): LGM68_04620 (WaaA) [WAW96209.1]
GT32 (1): LGM68_09075 (fragment) [WAW96973.1]
GT41 (1): LGM68_17660 [WAW94555.1]
GT51 (3): LGM68_06555 (MtgA) [WAW96542.1]; LGM68_05005 [WAW96279.1]; LGM68_06225 (MrcB) [WAW96485.1]
GT70 (1): LGM68_08735 [WAW96917.1]
GT94 (1): LGM68_08725 [WAW96915.1]
GT119 (2): LGM68_19100 (RodA) [WAW94807.1]; LGM68_18485 (FtsW) [WAW94704.1]
GT121 (1): LGM68_02905 [WAW95905.1]
GT136 (1): LGM68_03940 [WAW96090.1]
GTnc (2): LGM68_18745 [WAW94746.1]; LGM68_04245 [WAW96148.1]
PL1 (2): LGM68_04090 [WAW96119.1]; LGM68_09770 (fragment) [WAW97093.1]
PL4 (1): LGM68_04360 [WAW96168.1]
CE4 (1): LGM68_21025 (PuuE) [WAW95139.1]
CE4+GH153 (1): LGM68_13085 (PgaB) [WAW93765.1]
CE9 (1): LGM68_18830 (NagA) [WAW94761.1]
CE11 (1): LGM68_18450 (LpxC) [WAW94697.1]
CE12 (1): LGM68_21705 [WAW95258.1]
CE20 (2): LGM68_13295 [WAW93802.1]; LGM68_21915 [WAW95295.1]
CBM32 (1): LGM68_10095 [WAW97145.1]
CBM48+GH13 (4): LGM68_20310 (GlgX) [WAW95020.1]; LGM68_20330 (TreZ) [WAW95024.1]; LGM68_05545 (GlgX) [WAW96374.1]; LGM68_00815 (GlgB) [WAW95541.1]
CBM50 (3): LGM68_13505 [WAW93837.1]; LGM68_02705 [WAW95866.1]; LGM68_02880 [WAW95900.1]